# Protein modification > phosphorylation > CMGC protein kinase superfamily > protein kinase (RCK)

Organism: Oryza sativa ssp. japonica
Source: MapMan bin assignment (PLAZA 5.0)

Genes assigned to this bin (1):
- LOC4334774 (cyclin-dependent kinase F-3-like)

Identifier: 18.4.3.7
Parent bin: Protein modification > phosphorylation > CMGC protein kinase superfamily
